Organism: Deinococcus arboris. Proteins placed by automatic annotation (unreviewed entries).

Sub-pathway: IMP from hypoxanthine
Step 1 of 1: hypoxanthine phosphoribosyltransferase (EC 2.4.2.8). Genes: hpt (GO986_04960, A0A7C9HWZ7)
  GMP + diphosphate = guanine + 5-phospho-alpha-D-ribose 1-diphosphate [RHEA:25424]
  IMP + diphosphate = hypoxanthine + 5-phospho-alpha-D-ribose 1-diphosphate [RHEA:17973]

Pathway: IMP biosynthesis via salvage pathway (purine metabolism) in Deinococcus arboris.
